Organism: Mesorhizobium neociceri. Proteins placed by automatic annotation (unreviewed entries).

Sub-pathway: L-homocysteine from O-succinyl-L-homoserine
Step 1 of 1. Genes: metZ (H0241_04655, A0A838B133)
  O-succinyl-L-homoserine + hydrogen sulfide = L-homocysteine + succinate [RHEA:27826]

Sub-pathway: L-homoserine from L-aspartate
Step 1 of 3: aspartate kinase (EC 2.7.2.4). Genes: H0241_33225 (A0A838BEQ2)
  L-aspartate + ATP = 4-phospho-L-aspartate + ADP [RHEA:23776]
Step 2 of 3: aspartate-semialdehyde dehydrogenase (EC 1.2.1.11). Genes: asd (H0241_25660, A0A838BBG2)
  L-aspartate 4-semialdehyde + phosphate + NADP(+) = 4-phospho-L-aspartate + NADPH + H(+) [RHEA:24284]

Sub-pathway: L-methionine from L-homocysteine (MetH route)
Step 1 of 1: methionine synthase (EC 2.1.1.13). Genes: metH (H0241_28710, A0A838BF94)
  (6S)-5-methyl-5,6,7,8-tetrahydrofolate + L-homocysteine = (6S)-5,6,7,8-tetrahydrofolate + L-methionine [RHEA:11172]

Sub-pathway: O-acetyl-L-homoserine from L-homoserine
Step 1 of 1: homoserine O-acetyltransferase (EC 2.3.1.31). Genes: metXA (H0241_32400, A0A838BE86)
  L-homoserine + acetyl-CoA = O-acetyl-L-homoserine + CoA [RHEA:13701]

Not placed at a step:
Other members. Genes: H0241_29180 (A0A838BFJ2)

Pathway: L-methionine biosynthesis via de novo pathway (amino-acid biosynthesis) in Mesorhizobium neociceri.
